A KEGG organism pathway
Organism: Sphingobacterium oryzagri (Prokaryotes > Bacteria > Bacteroidota > Sphingobacterium)
Projected from a reference pathway through KEGG orthologs, so not all of it need apply to this organism.
Only part of this genome's gene assignments is listed here.

## Reactions
  alpha-D-Ribose 1,2-cyclic phosphate 5-phosphate => D-Ribose 1,5-bisphosphate. alpha-D-Ribose 1,2-cyclic phosphate 5-phosphate + H2O <=> D-Ribose 1,5-bisphosphate (R10205, EC 3.1.4.55). Catalysed by phosphoribosyl 1,2-cyclic phosphate phosphodiesterase: PQ465_06975.
  N-Monomethyl-2-aminoethylphosphonate => Phosphonoacetaldehyde. N-Monomethyl-2-aminoethylphosphonate + Oxygen + H2O <=> Phosphonoacetaldehyde + Methylamine + Hydrogen peroxide (R13384, EC 1.5.3.27). Catalysed by 2-(methylaminoethyl)phosphonate oxidase: PQ465_14215.
  2-Aminoethylphosphonate => Phosphonoacetaldehyde. 2-Aminoethylphosphonate + Oxygen + H2O <=> Phosphonoacetaldehyde + Ammonia + Hydrogen peroxide (R13389, EC 1.5.3.27). Catalysed by 2-(methylaminoethyl)phosphonate oxidase: PQ465_14215.

Name of this pathway: Phosphonate and phosphinate metabolism - Sphingobacterium oryzagri
KEGG pathway sop00440
Class: Metabolism > Metabolism of other amino acids
